Protein sumoylation in Venturia effusa

Class: Protein modification. Proteins placed by automatic annotation (unreviewed entries).

Other members. Genes: FKW77_003220 (A0A517L2X8), FKW77_006512 (A0A517L9H0), FKW77_009563 (A0A517LGA6)
